A KEGG organism pathway
Organism: Symbiobacterium thermophilum (Prokaryotes > Bacteria > Clostridia > Symbiobacterium)
Projected from a reference pathway through KEGG orthologs, so not all of it need apply to this organism.

[Reactions]
  L-Tyrosine <=> 3-(4-Hydroxyphenyl)pyruvate. L-Tyrosine + 2-Oxoglutarate <=> 3-(4-Hydroxyphenyl)pyruvate + L-Glutamate (R00734, EC 2.6.1.1, 2.6.1.9). Catalysed by aspartate aminotransferase: STH1030; histidinol-phosphate aminotransferase: hisC (STH2831).
  Prephenate => 3-(4-Hydroxyphenyl)pyruvate. Prephenate + NAD+ <=> 3-(4-Hydroxyphenyl)pyruvate + CO2 + NADH + H+ (R01728, EC 1.3.1.12). Catalysed by prephenate dehydrogenase: STH1418.

The pathway described above: Novobiocin biosynthesis - Symbiobacterium thermophilum
KEGG pathway sth00401
Class: Metabolism > Biosynthesis of other secondary metabolites
